Organism: Rattus norvegicus

Inferred computationally, by protein orthology, from the curated human pathway; names of forms and residue numbers follow that pathway's proteins.

Steps, following the curated links (steps without a link are placed after those that make their inputs):

(1) 30S pre-rRNA is nucleolytically processed at site 1 to yield 21S pre-rRNA
Inputs: 30S pre-rRNA:SSU processome
Outputs: 21S pre-rRNA:SSU processome
Location: nucleoplasm
Activators (+): RPS23 | RPS5 | RPS11 | RPS13 | RPS27L | RPS2(1-293) [cytosol] | RPS27 | RPS16 | RPS3A | UTPA complex | RPS28 | NIP7 | RPS6 | FTSJ3 | RPS9 | RPS24 | Homologues of RPS7 | RPS15A | RPS14 | RPS8 | NOL11 | FCF1
Where:
  30S pre-rRNA:SSU processome = complex of SSU Processome, Ghost homologue of 30S pre-rRNA
  SSU Processome = complex of NOC4L, Homologues of RPS7, BMS1:RCL1, RPS6, DDX49, UTP3, DCAF13, A0A8I6A412, UTPC complex, EMG1, PDCD11, Utp25, DDX52, Utp11, FCF1, MPP10 complex, DHX37, NOP14, UTPA complex, RPS14, UTPB complex, UTP14A,C, NOL11, DDX47, A1A5R3, RPS9, U3 snoRNP, UTP20, RPS2(2-293)
  Homologues of RPS7 = any of RPS7 (Rps7-ps23), RPS7
  BMS1:RCL1 = complex of RCL1, BMS1
  UTPC complex = complex of NOL6, RRP7A, RRP36
  MPP10 complex = complex of Ghost homologue of IMP3, Mphosph10, IMP4
  UTPA complex = complex of WDR75, UTP15, WDR43, HEATR1, Utp4
  UTPB complex = complex of TBL3, WDR36, UTP18, PWP2, UTP6, WDR3
  UTP14A,C = any of UTP14A, Homologues of UTP14C
  Homologues of UTP14C = any of Utp14a, LOC102551819
  U3 snoRNP = complex of Ghost homologue of U3 snoRNA, SNU13, FBL, NOP58, RRP9, NOP56
  21S pre-rRNA:SSU processome = complex of SSU Processome, Ghost homologue of 21S pre-rRNA
References, PMID: 22916032, 26237581, 20798176, 20819938, 22195017
Leads to: step 2

(2) 21S pre-rRNA is nucleolytically processed at site E (site2a) to yield 18SE pre-rRNA
Inputs: 21S pre-rRNA:SSU processome
Outputs: 18SE pre-rRNA:SSU processome
Location: nucleoplasm
Catalysed by: EXOSC10:C1D:MPHOSPH6:SKIV2L2:Exosome, 3'-5'-RNA exonuclease activity (active unit: Exosc10) (EC 3.1.13)
Activators (+): A0A8I5ZN47 | EXOSC5 | Exosc10
Where:
  18SE pre-rRNA:SSU processome = complex of SSU Processome, Ghost homologue of 18SE pre-rRNA
  EXOSC10:C1D:MPHOSPH6:SKIV2L2:Exosome = complex of EXOSC10:C1D:MPHOSPH6, A0A8I5ZN47, Exosome core complex
  EXOSC10:C1D:MPHOSPH6 = complex of B5DEI6, Exosc10, Mphosph6
  Exosome core complex = complex of EXOSC7, EXOSC9, EXOSC6, EXOSC3, EXOSC8(2-276), EXOSC4, EXOSC1, EXOSC2, EXOSC5
References, PMID: 23439679, 20805244, 23482395
Leads to: step 3

(3) 18SE pre-rRNA in pre-40S particles is nucleolytically processed during translocation from the nucleus to the cytosol
Inputs: 18SE pre-40S particle [nucleoplasm] + A0A8I5ZZZ6 [cytosol]
Outputs: LTV1 [cytosol] + PNO1 [cytosol] + BYSL [cytosol] + RIOK1 [cytosol] + Q5I0I1 [cytosol] + NOB1 [cytosol] + TSR1 [cytosol] + A0A8I5ZZZ6 [cytosol] + CSNK1D [cytosol] + CSNK1E [cytosol] + 40S ribosomal complex [cytosol]
Catalysed by: NOB1 [cytosol], RNA endonuclease activity
Activators (+): CSNK1D [cytosol] | Bud23 [nucleoplasm] | CSNK1E [cytosol]
Where:
  18SE pre-40S particle = complex of FAU, TSR1, RPP38, RPS24, RPS10, RPS3A, Homologues of RPS7, RPS27,RPS27L, Homologues of RPS26, RPS15A, RPSA, RPS6, RPS18, RPS11, BYSL, RIOK1, RPS23, LTV1, NOB1, CSNK1D, RPP40, Ghost homologue of 18SE pre-rRNA, RPS3, Q5I0I1, RPP30, PNO1, RPS5, RPS21, Uba52(77-156), RPS15, RPS4X,RPS4Y1,RPS4Y2, CSNK1E, RPS14, RPS17, A0A8I5ZX29, D4A157, RPS19, RPS25, RPS13, RPS28, RPS20, RPS29, RPS8, RPS9, RPS16, RPP25, Ghost homologue of RPP21, RPS2(2-293)
  RPS27,RPS27L = any of RPS27, RPS27L
  Homologues of RPS26 = any of RPS26 (Rps26l6), RPS26
  RPS4X,RPS4Y1,RPS4Y2 = any of RPS4X, Homologues of RPS4Y1
  Homologues of RPS4Y1 = any of Rps4x-ps13, Rps4x
  40S ribosomal complex = complex of RPS19, RPS25, RPS29, RPS9, RPS16, RPSA, A0A8I5ZX29, RPS28, Uba52(77-156), RPS6, RPS14, Homologues of RPS7, Homologues of RPS26, RPS15A, RPS23, RPS4X,RPS4Y1,RPS4Y2, RPS27,RPS27L, RPS24, FAU, RPS2(1-293), Ghost homologue of 18S rRNA, RPS17, RPS18, RPS10, RPS3, RPS21, RPS20, RPS8, RPS11, RPS13, RPS5, RPS3A, RPS15
References, PMID: 16037817, 24424021, 19564402, 20805244, 23482395, 19801658, 21097556, 25525153, 22072790

(4) 32S pre-rRNA is nucleolytically processed at site 4 (4a) to yield 12S pre-rRNA and 28S rRNA
Inputs: 32S pre-rRNA:Rix1:LAS1L:NOL9:SENP3
Outputs: 28S rRNA:12S pre-rRNA:Rix1:LAS1L:NOL9:SENP3:PeBoW
Location: nucleoplasm
Activators (+): PeBoW complex | NOL9 | GNL3:EBNA1BP2:DDX21:PES1 | LAS1L
Where:
  32S pre-rRNA:Rix1:LAS1L:NOL9:SENP3 = complex of PeBoW complex, Ghost homologue of 32S pre-rRNA, SENP3, Rix1 complex, NOL9, LAS1L
  PeBoW complex = complex of PES1, WDR12, BOP1
  Rix1 complex = complex of TEX10, PELP1, WDR18
  28S rRNA:12S pre-rRNA:Rix1:LAS1L:NOL9:SENP3:PeBoW = complex of Ghost homologue of 28S rRNA, SENP3, Rix1 complex, NOL9, Ghost homologue of 12S pre-rRNA, LAS1L
  GNL3:EBNA1BP2:DDX21:PES1 = complex of PES1, DDX21, Ebna1bp2, GNL3
References, PMID: 16043514, 17189298, 17353269, 16738141, 19106111, 22190735, 21063389
Leads to: step 5

(5) 12S pre-rRNA is nucleolytically processed to yield 5.8S rRNA
Inputs: 28S rRNA:12S pre-rRNA:Rix1:LAS1L:NOL9:SENP3:PeBoW [nucleoplasm]
Outputs: 60S ribosomal complex [cytosol]
Activators (+): B5DEI6 [nucleoplasm] | Isg20l2 [nucleoplasm] | A0A8I5ZN47 [nucleoplasm] | Mphosph6 [nucleoplasm] | DIS3 [nucleoplasm] | Exosc10 [nucleoplasm] | ERI1 [nucleoplasm]
Where:
  60S ribosomal complex = complex of Rpl30, RPL34, Homologues of RPL37, Homologues of RPL9, Homologues of RPL12, RPL27, RPL5, Homologues of RPL35A, Ubc(77-128), RPL7, Ghost homologue of 28S rRNA, RPL14, RPL13A, RPL6, RPLP2, Ghost homologue of 5.8S rRNA, RPL28, RPL11, RPL18, RPLP1, RPL18A, RPL3,RPL3L, RPL19, RPLP0, Ghost homologue of RPL41, RPL36A,RPL36AL, RPL10A, RPL23A, RPL13, RPL4, Ghost homologue of RPL37A, RPL15, Homologues of RPL36, RPL23, RPL24, RPL26, Homologues of RPL7A, LOC134480579, Homologues of RPL29, RPL17, RPL35, RPL38, Homologues of RPL31, RPL39,RPL39L, Ghost homologue of 5S rRNA, RPL8, RPL10,RPL10L, RPL22,RPL22L1, RPL32, RPL27A(2-148)
  Homologues of RPL37 = any of RPL37 (Rpl37l4), RPL37
  Homologues of RPL9 = any of A0A0G2JXD0, RPL9
  Homologues of RPL12 = any of Rpl12-ps1, RPL12
  Homologues of RPL35A = any of RPL35A (Rpl35al8), Rpl35al8
  RPL3,RPL3L = any of RPL3, RPL3L
  RPL36A,RPL36AL = any of RPL36A, Homologues of RPL36AL
  Homologues of RPL36AL = any of A0A8I6A205, Rpl36al1 (Rpl36al-ps5), LOC100910714, Rpl36a
  Homologues of RPL36 = any of Rpl36l3, Rpl36l5, RPL36
  Homologues of RPL7A = any of AABR07072440.1, LOC134486107
  Homologues of RPL29 = any of D3ZIV1, LOC120093247, RPL29
  Homologues of RPL31 = any of Rpl31l15, RPL31
  RPL39,RPL39L = any of RPL39, Rpl39l1
  RPL10,RPL10L = any of RPL10, A0A8I6G4V0
  RPL22,RPL22L1 = any of RPL22, RPL22L1 homologue B2RZD5
References, PMID: 18065403, 18438418, 20531386, 17412707

(6) 47S pre-rRNA is nucleolytically processed at A' (01,A1), site A0, and site 02 (site 6) to yield 45S pre-rRNA
Inputs: 47S pre-rRNA:SSU processome
Outputs: 45S pre-rRNA:SSU processome
Location: nucleoplasm
Catalysed by: XRN2, 5'-3' RNA exonuclease activity (EC 3.1.13)
Activators (+): UTP18 | A0A8I5ZN47 | NCL (Nucleolin) | UTPA complex | NOL11 | UTPC complex
Where:
  47S pre-rRNA:SSU processome = complex of Ghost homologue of nascent pre-rRNA transcript, SSU Processome
  45S pre-rRNA:SSU processome = complex of Ghost homologue of 45S pre-rRNA, SSU Processome
References, PMID: 22916032, 21036871, 12068309, 9482744, 2388630, 23439679, 20038530, 24550520, 11922599, 20056613, 19332556

Participating genes (187): A0A0G2JXD0, A0A8I5ZN47, A0A8I5ZX29, A0A8I5ZZZ6, A0A8I6A205, A0A8I6A412, A0A8I6G4V0, A1A5R3, AABR07072440.1, B2RZD5, B5DEI6, Bms1, Bop1, Bud23, Bysl, Csnk1d, Csnk1e, D3ZIV1, D4A157, Dcaf13, Ddx21, Ddx47, Ddx49, Ddx52, Dhx37, Dis3, Ebna1bp2, Emg1, Eri1, Exosc1, Exosc10, Exosc2, Exosc3, Exosc4, Exosc5, Exosc6, Exosc7, Exosc8, Exosc9, Fau, Fbl, Fcf1, Ftsj3, Gnl3, Heatr1, Imp4, Isg20l2, LOC100910714, LOC102551819, LOC120093247, LOC134480579, LOC134486107, Las1l, Ltv1, Mphosph10, Mphosph6, Nip7, Nob1, Noc4l, Nol11, Nol6, Nol9, Nop14, Nop56, Nop58, Nucleolin, Pdcd11, Pelp1, Pes1, Pno1, Pwp2, Q5I0I1, Rcl1, Riok1, Rpl10, Rpl10a, Rpl11, Rpl12, Rpl12-ps1, Rpl13, Rpl13a, Rpl14, Rpl15, Rpl17, Rpl18, Rpl18a, Rpl19, Rpl22, Rpl23, Rpl23a, Rpl24, Rpl26, Rpl27, Rpl27a, Rpl28, Rpl29, Rpl3, Rpl30, Rpl31, Rpl31l15, Rpl32, Rpl34, Rpl35, Rpl35al8, Rpl36, Rpl36a, Rpl36al-ps5, Rpl36l3, Rpl36l5, Rpl37, Rpl37l4, Rpl38, Rpl39, Rpl39l1, Rpl3l, Rpl4, Rpl5, Rpl6, Rpl7, Rpl8, Rpl9, Rplp0, Rplp1, Rplp2, Rpp25, Rpp30, Rpp38, Rpp40, Rps10, Rps11, Rps13, Rps14, Rps15, Rps15a, Rps16, Rps17, Rps18, Rps19, Rps2, Rps20, Rps21, Rps23, Rps24, Rps25, Rps26, Rps26l6, Rps27, Rps27l, Rps28, Rps29, Rps3, Rps3a, Rps4x, Rps4x-ps13, Rps5, Rps6, Rps7, Rps7-ps23, Rps8, Rps9, Rpsa, Rrp36, Rrp7a, Rrp9, Senp3, Snu13, Tbl3, Tex10, Tsr1, Uba52, Ubc, Utp11, Utp14a, Utp15, Utp18, Utp20, Utp25, Utp3, Utp4, Utp6, Wdr12, Wdr18, Wdr3, Wdr36, Wdr43, Wdr75, Xrn2

These steps make up the pathway: Major pathway of rRNA processing in the nucleolus and cytosol
Reactome R-RNO-6791226; GO: rRNA processing (GO:0006364)

Parent pathway: rRNA processing in the nucleus and cytosol

References, PMID: 12068309, 11862453, 21956940, 23412654, 25346433, 21318072, 23973377, 22342225, 25877921, 12150911